Aromatic Compound degradation in Spiroplasma eriocheiris DSM 21848
Subsystem of EMBL GEMs Spiroplasma eriocheiris DSM 21848, a genome-scale metabolic model of Spiroplasma eriocheiris DSM 21848. It holds 4 reactions and 1 gene.
The model file names no subsystems; reactions are grouped by the subsystem or pathway that their identifiers have in BiGG, VMH, KEGG or MetaCyc, so a group may be only a fragment of its pathway.

- CoA + 4 H+ + O-Succinylbenzoyl-CoA ⇌ Succinyl-CoA + Benzoyl-CoA in the cytosol. Benzoylsuccinyl-CoA thiolase, no gene assigned.
- H2O + NAD+ + Benzaldehyde → 2 H+ + NADH + Benzoate in the cytosol. Benzaldehyde dehydrogenase (EC 1.2.1.29), encoded by WP_047791277.1.
- ATP + CoA + 4 H+ + Benzoate → AMP + Diphosphate + Benzoyl-CoA in the cytosol. Benzoate CoA ligase (EC 6.2.1.25), no gene assigned.
- H2O + NAD+ + 4-Hydroxybenzaldehyde → 4-Hydroxybenzoate + 2 H+ + NADH in the cytosol. VNDH 2 (EC 1.2.1.64), encoded by WP_047791277.1.